A KEGG organism pathway
Organism: Kordiimonas sp. SCSIO 12610 (Prokaryotes > Bacteria > Alphaproteobacteria > Kordiimonas)
Projected from a reference pathway through KEGG orthologs, so not all of it need apply to this organism.
Only part of this genome's gene assignments is listed here.

Reactions
  L-Alanine => L-Alanyl-tRNA. ATP + L-Alanine + tRNA(Ala) <=> AMP + Diphosphate + L-Alanyl-tRNA (R03038, EC 6.1.1.7). Catalysed by alanyl-tRNA synthetase: alaS (KFF44_08030).
  L-Asparaginyl-tRNA(Asn) => L-Aspartyl-tRNA(Asn). L-Asparaginyl-tRNA(Asn) + L-Glutamate + Orthophosphate + ADP <=> L-Aspartyl-tRNA(Asn) + L-Glutamine + ATP + H2O (R04212, EC 6.3.5.6). Catalysed by aspartyl-tRNA(Asn)/glutamyl-tRNA(Gln) amidotransferase subunit A: gatA (KFF44_10490); aspartyl-tRNA(Asn)/glutamyl-tRNA(Gln) amidotransferase subunit B: gatB (KFF44_10485); aspartyl-tRNA(Asn)/glutamyl-tRNA(Gln) amidotransferase subunit C: gatC (KFF44_10495).
  L-Cysteine => L-Cysteinyl-tRNA(Cys). ATP + L-Cysteine + tRNA(Cys) <=> AMP + Diphosphate + L-Cysteinyl-tRNA(Cys) (R03650, EC 6.1.1.16). Catalysed by cysteinyl-tRNA synthetase: cysS (KFF44_09865).
  Glutaminyl-tRNA => L-Glutamyl-tRNA(Gln). Glutaminyl-tRNA + L-Glutamate + Orthophosphate + ADP <=> L-Glutamyl-tRNA(Gln) + L-Glutamine + ATP + H2O (R03905, EC 6.3.5.7). Catalysed by aspartyl-tRNA(Asn)/glutamyl-tRNA(Gln) amidotransferase subunit A: gatA; aspartyl-tRNA(Asn)/glutamyl-tRNA(Gln) amidotransferase subunit B: gatB; aspartyl-tRNA(Asn)/glutamyl-tRNA(Gln) amidotransferase subunit C: gatC.
  Glycine => Glycyl-tRNA(Gly). ATP + Glycine + tRNA(Gly) <=> AMP + Diphosphate + Glycyl-tRNA(Gly) (R03654, EC 6.1.1.14). Catalysed by glycyl-tRNA synthetase beta chain: glyS (KFF44_05960).
  L-Leucine => L-Leucyl-tRNA. ATP + L-Leucine + tRNA(Leu) <=> AMP + Diphosphate + L-Leucyl-tRNA (R03657, EC 6.1.1.4). Catalysed by leucyl-tRNA synthetase: leuS (KFF44_00710).
  L-Lysine => L-Lysyl-tRNA. ATP + L-Lysine + tRNA(Lys) <=> AMP + Diphosphate + L-Lysyl-tRNA (R03658, EC 6.1.1.6). Catalysed by lysyl-tRNA synthetase, class I: KFF44_00965.
  L-Methionine => L-Methionyl-tRNA. ATP + L-Methionine + tRNA(Met) <=> AMP + Diphosphate + L-Methionyl-tRNA (R03659, EC 6.1.1.10). Catalysed by methionyl-tRNA synthetase: KFF44_08795.
  L-Methionyl-tRNA + 10-Formyltetrahydrofolate <=> Tetrahydrofolate + N-Formylmethionyl-tRNA (R03940, EC 2.1.2.9). Catalysed by methionyl-tRNA formyltransferase: fmt (KFF44_01130).
  L-Phenylalanine => L-Phenylalanyl-tRNA(Phe). ATP + L-Phenylalanine + tRNA(Phe) <=> AMP + Diphosphate + L-Phenylalanyl-tRNA(Phe) (R03660, EC 6.1.1.20). Catalysed by phenylalanyl-tRNA synthetase alpha chain: pheS (KFF44_16015).
  L-Proline => L-Prolyl-tRNA(Pro). ATP + L-Proline + tRNA(Pro) <=> AMP + Diphosphate + L-Prolyl-tRNA(Pro) (R03661, EC 6.1.1.15). Catalysed by prolyl-tRNA synthetase: KFF44_09435.
  L-Serine => L-Seryl-tRNA(Ser). ATP + L-Serine + tRNA(Ser) <=> AMP + Diphosphate + L-Seryl-tRNA(Ser) (R03662, EC 6.1.1.11). Catalysed by seryl-tRNA synthetase: serS (KFF44_10380).
  L-Threonine => L-Threonyl-tRNA(Thr). ATP + L-Threonine + tRNA(Thr) <=> AMP + Diphosphate + L-Threonyl-tRNA(Thr) (R03663, EC 6.1.1.3). Catalysed by threonyl-tRNA synthetase: thrS (KFF44_01245).
  L-Tryptophan => L-Tryptophanyl-tRNA(Trp). ATP + L-Tryptophan + tRNA(Trp) <=> AMP + Diphosphate + L-Tryptophanyl-tRNA(Trp) (R03664, EC 6.1.1.2). Catalysed by tryptophanyl-tRNA synthetase: trpS (KFF44_01085).
  L-Aspartate => L-Aspartyl-tRNA(Asp). tRNA(Asp) + L-Aspartate + ATP <=> L-Aspartyl-tRNA(Asp) + Diphosphate + AMP (R05577, EC 6.1.1.12). Catalysed by aspartyl-tRNA synthetase: aspS (KFF44_08530).
  L-Serine => L-Seryl-tRNA(Sec). ATP + L-Serine + tRNA(Sec) <=> AMP + Diphosphate + L-Seryl-tRNA(Sec) (R08218, EC 6.1.1.11). Catalysed by seryl-tRNA synthetase: serS.

Other genes on the map
  KFF44_07030: tRNA-Asn [K14220]
  KFF44_09540: tRNA-Asp [K14221]

The pathway described above: Aminoacyl-tRNA biosynthesis - Kordiimonas sp. SCSIO 12610
KEGG pathway koz00970
Class: Genetic Information Processing > Translation
